# Teichoic acid biosynthesis - Novosphingobium decolorationis
KEGG pathway ndr00552
Organism: Novosphingobium decolorationis (Prokaryotes > Bacteria > Alphaproteobacteria > Novosphingobium)
Genes are placed on KEGG's reference pathway by orthology. The organism may not use every step.
Only part of this genome's gene assignments is listed here.
Class: Metabolism > Glycan biosynthesis and metabolism

Teichoic acids (TAs) are a class of cell surface glycopolymers found in the cell wall of Gram-positive bacteria. They are anionic polymers consisting of glycerol phosphate (GroP) or ribitol phosphate (RboP) repeat units linked by phosphodiester bonds. There are two types of teichoic acids: wall teichoic acid (WTA), which is attached to peptidoglycan by a disaccharide linkage unit, and lipoteichoic acid (LTA), which is attached to the plasma membrane by the Glc-DAG anchor. The repat units of both WTA and LTA may further be modified by glycosyl residues and/or D-alanine esters, generating structural variations.

## Reactions
di-trans,poly-cis-Undecaprenyl diphosphate => di-trans,poly-cis-Undecaprenyl phosphate. di-trans,poly-cis-Undecaprenyl diphosphate + H2O <=> di-trans,poly-cis-Undecaprenyl phosphate + Orthophosphate (R05627, EC 3.6.1.27). Catalysed by undecaprenyl-diphosphatase: HT578_07270; undecaprenyl-diphosphatase: HT578_20990.
N-Acetyl-alpha-D-glucosaminyl-diphospho-ditrans,octacis-undecaprenol + UDP-N-acetyl-D-mannosamine => N-Acetyl-beta-D-mannosaminyl-(1->4)-N-acetyl-alpha-D-glucosaminyl-diphospho-ditrans,octacis-undecaprenol. UDP-N-acetyl-D-mannosamine + N-Acetyl-alpha-D-glucosaminyl-diphospho-ditrans,octacis-undecaprenol <=> N-Acetyl-beta-D-mannosaminyl-(1->4)-N-acetyl-alpha-D-glucosaminyl-diphospho-ditrans,octacis-undecaprenol + UDP (R06129, EC 2.4.1.187). Catalysed by N-acetylglucosaminyldiphosphoundecaprenol N-acetyl-beta-D-mannosaminyltransferase: HT578_08340.
